Energy Metabolism in Paenibacillus wynnii DSM 18334
Subsystem of EMBL GEMs Paenibacillus wynnii DSM 18334, a genome-scale metabolic model of Paenibacillus wynnii DSM 18334. It holds 7 reactions and 6 genes.
The model file names no subsystems; reactions are grouped by the subsystem or pathway that their identifiers have in BiGG, VMH, KEGG or MetaCyc, so a group may be only a fragment of its pathway.

1. Quinon:iron(III) oxidoreductase (FERIRDe)
   2 Fe3+ [extracellular space] + Ubiquinol [cytosol] → 2 Fe2+ [extracellular space] + 2 H+ [extracellular space] + Ubiquinone [cytosol]

2. Flavodoxin : nadp reductase (FLNDPR2r)
   2 Flavodoxin reduced + H+ + Nicotinamide adenine dinucleotide - reduced + 2 Nicotinamide adenine dinucleotide phosphate ⇌ 2 Flavodoxin semi oxidized + Nicotinamide adenine dinucleotide + 2 Nicotinamide adenine dinucleotide phosphate - reduced  (cytosol)

3. NADH dehydrogenase (NADHDH)
   3 H+ [cytosol] + Nicotinamide adenine dinucleotide - reduced [cytosol] + Ubiquinone [cytosol] → Nicotinamide adenine dinucleotide [cytosol] + 2 H+ [extracellular space] + Ubiquinol [cytosol]
   Genes: WP_052088181.1 or WP_084146807.1

4. Ferredoxin NADH linked hydrogenase (HYDFDN)
   3 H+ + Nicotinamide adenine dinucleotide - reduced + Ferredoxin (reduced form 4:2) → 2 H2 + Nicotinamide adenine dinucleotide + Ferredoxin (oxidized form 4:2)  (cytosol)
   Genes: WP_036655444.1 and WP_052088181.1 and WP_084146807.1

5. Ferredoxin NADPH linked hydrogenase (HYDFDN2r)
   2 H2 + Nicotinamide adenine dinucleotide phosphate + Ferredoxin (oxidized form 4:2) ⇌ 3 H+ + Nicotinamide adenine dinucleotide phosphate - reduced + Ferredoxin (reduced form 4:2)  (cytosol)
   Genes: WP_036655444.1 and WP_052088181.1 and WP_084146807.1

6. Rubredoxin oxidoreductase (RDXR)
   Nicotinamide adenine dinucleotide - reduced + 2 Rubredoxin oxidized → H+ + Nicotinamide adenine dinucleotide + 2 Rubredoxin reduced  (cytosol)
   Genes: WP_036654491.1 and WP_036658246.1

7. Rubredoxin oxygen reductase (ROO)
   4 H+ + O2 + 4 Rubredoxin reduced → 2 H2O + 4 Rubredoxin oxidized  (cytosol)
   Genes: WP_036658240.1 and WP_036658246.1